Organism: Maribacter algarum (ex Zhang et al. 2020). Proteins placed by automatic annotation (unreviewed entries).

Sub-pathway: D-alanine from L-alanine
Step 1 of 1: alanine racemase (EC 5.1.1.1). Genes: alr (FEE95_06590, A0A5S3PVQ2)
  L-alanine = D-alanine [RHEA:20249]

Pathway: D-alanine biosynthesis (amino-acid biosynthesis) in Maribacter algarum (ex Zhang et al. 2020).
